Organism: Paracoccus alkanivorans. Proteins placed by automatic annotation (unreviewed entries).

Member: molybdopterin synthase (EC 2.8.1.12). Genes: C9E81_01565 (A0A3M0N176)
  2 [molybdopterin-synthase sulfur-carrier protein]-C-terminal-Gly-aminoethanethioate + cyclic pyranopterin phosphate + H2O = molybdopterin + 2 [molybdopterin-synthase sulfur-carrier protein]-C-terminal Gly-Gly + 2 H(+) [RHEA:26333]
Member: molybdopterin molybdotransferase (EC 2.10.1.1). Genes: C9E81_10565 (A0A3M0MDE3), C9E81_15380 (A0A3M0MDJ8)
  adenylyl-molybdopterin + molybdate = Mo-molybdopterin + AMP + H(+) [RHEA:35047]
Member: GTP 3',8-cyclase (EC 4.1.99.22). Genes: moaA (C9E81_21475, A0A3M0LYI8)
  GTP + AH2 + S-adenosyl-L-methionine = (8S)-3',8-cyclo-7,8-dihydroguanosine 5'-triphosphate + 5'-deoxyadenosine + L-methionine + A + H(+) [RHEA:49576]
Member: cyclic pyranopterin monophosphate synthase (EC 4.6.1.17). Genes: moaC (C9E81_15375, A0A3M0M7T8)
  (8S)-3',8-cyclo-7,8-dihydroguanosine 5'-triphosphate = cyclic pyranopterin phosphate + diphosphate [RHEA:49580]

Pathway: molybdopterin biosynthesis (cofactor biosynthesis) in Paracoccus alkanivorans.
